Organism: Providencia stuartii. Proteins placed by automatic annotation (unreviewed entries).

Sub-pathway: 5-aminolevulinate from L-glutamyl-tRNA(Glu)
Step 1 of 2: glutamyl-tRNA reductase (EC 1.2.1.70). Genes: hemA (A3Q29_09350, A0A1S1HLK9)
  (S)-4-amino-5-oxopentanoate + tRNA(Glu) + NADP(+) = L-glutamyl-tRNA(Glu) + NADPH + H(+) [RHEA:12344]
Step 2 of 2: glutamate-1-semialdehyde 2,1-aminomutase (EC 5.4.3.8). Genes: hemL (A3Q29_12375, A0A1S1HTW0)
  (S)-4-amino-5-oxopentanoate = 5-aminolevulinate [RHEA:14265]

Sub-pathway: coproporphyrinogen-III from 5-aminolevulinate
Step 1 of 4: porphobilinogen synthase (EC 4.2.1.24). Genes: A3Q29_04485 (A0A1S1HNV4)
  2 5-aminolevulinate = porphobilinogen + 2 H2O + H(+) [RHEA:24064]
Step 2 of 4: hydroxymethylbilane synthase (EC 2.5.1.61). Genes: hemC (A3Q29_19180, A0A1S1HPK1)
  4 porphobilinogen + H2O = hydroxymethylbilane + 4 NH4(+) [RHEA:13185]
Step 3 of 4: uroporphyrinogen-III synthase (EC 4.2.1.75). Genes: A3Q29_19185 (A0A1S1HS18)
  hydroxymethylbilane = uroporphyrinogen III + H2O [RHEA:18965]
Step 4 of 4: uroporphyrinogen decarboxylase (EC 4.1.1.37). Genes: hemE (A3Q29_19545, A0A1S1HR06)
  uroporphyrinogen III + 4 H(+) = coproporphyrinogen III + 4 CO2 [RHEA:19865]

Sub-pathway: protoporphyrinogen-IX from coproporphyrinogen-III (O2 route)
Step 1 of 1: coproporphyrinogen oxidase (EC 1.3.3.3). Genes: hemF (A3Q29_11715, A0A1S1HJI8)
  coproporphyrinogen III + O2 + 2 H(+) = protoporphyrinogen IX + 2 CO2 + 2 H2O [RHEA:18257]

Sub-pathway: protoporphyrin-IX from protoporphyrinogen-IX
Step 1 of 1: protoporphyrinogen IX dehydrogenase (quinone) (EC 1.3.5.3). Genes: hemG (A3Q29_18620, A0A1S1HPQ9)
  protoporphyrinogen IX + 3 a quinone = protoporphyrin IX + 3 a quinol [RHEA:65032]
  protoporphyrinogen IX + 3 a menaquinone = protoporphyrin IX + 3 a menaquinol [RHEA:27409]
  protoporphyrinogen IX + 3 a ubiquinone = protoporphyrin IX + 3 a ubiquinol [RHEA:63936]

Pathway: protoporphyrin-IX biosynthesis (porphyrin-containing compound metabolism) in Providencia stuartii.
